Tetrahydrofolate biosynthesis in Ustilago bromivora

Class: Cofactor biosynthesis. Proteins placed by automatic annotation (unreviewed entries).

Sub-pathway: 4-aminobenzoate from chorismate
Step 1 of 2: aminodeoxychorismate synthase (EC 2.6.1.85). Genes: UBRO2_01118 (A0A1K0G9H3)
  chorismate + L-glutamine = 4-amino-4-deoxychorismate + L-glutamate [RHEA:11672]

Sub-pathway: 7,8-dihydrofolate from 2-amino-4-hydroxy-6-hydroxymethyl-7,8-dihydropteridine diphosphate and 4-aminobenzoate
Step 1 of 2: dihydropteroate synthase (EC 2.5.1.15); 2-amino-4-hydroxy-6-hydroxymethyldihydropteridine diphosphokinase (EC 2.7.6.3). Genes: UBRO2_00398 (A0A1K0H2V2)
  (7,8-dihydropterin-6-yl)methyl diphosphate + 4-aminobenzoate = 7,8-dihydropteroate + diphosphate [RHEA:19949]
  6-hydroxymethyl-7,8-dihydropterin + ATP = (7,8-dihydropterin-6-yl)methyl diphosphate + AMP + H(+) [RHEA:11412]

Not placed at a step:
Other members. Genes: UBRO2_04778 (A0A8H8QST8)
